EMBL GEMs Aminobacterium mobile DSM 12262: Folate Metabolism
Organism: Aminobacterium mobile DSM 12262
10 reactions and 12 genes.
The model file names no subsystems; reactions are grouped by the subsystem or pathway that their identifiers have in BiGG, VMH, KEGG or MetaCyc, so a group may be only a fragment of its pathway.

1. Alkaline phosphatase  Dihydroneopterin (AKP1), EC 3.1.3.1
   2-Amino-4-hydroxy-6-(erythro-1,2,3-trihydroxypropyl)dihydropteridine triphosphate + 3 H2O => Dihydroneopterin + 2 H+ + 3 Phosphate  (cytosol)
   Genes: WP_024821496.1

2. Formimidoyltransferase cyclodeaminase reversible (FTCD), EC 4.3.1.4
   2 H+ + 5forthf c => 5,10-Methenyltetrahydrofolate + Ammonium  (cytosol)

3. Methenyltetrahydrofolate cyclohydrolase (MTHFC), EC 3.5.4.9
   H2O + 5,10-Methenyltetrahydrofolate <=> 10-Formyltetrahydrofolate + H+  (cytosol)
   Genes: WP_024821676.1 or WP_024821677.1 or WP_024821684.1

4. Methylenetetrahydrofolate dehydrogenase (NADP) (MTHFD), EC 1.5.1.5
   5,10-Methylenetetrahydrofolate + NADP+ <=> 5,10-Methenyltetrahydrofolate + NADPH  (cytosol)
   Genes: WP_024821677.1

5. Glycolaldehyde dehydrogenase (GCALDD), EC 1.2.1.21
   Glycolaldehyde + H2O + NAD+ => Glycolate + 2 H+ + NADH  (cytosol)

6. Formimidoyltransferase cyclodeaminase (GLUFORT), EC 4.3.1.4
   L-Glutamate + 5forthf c <=> H+ + 5,6,7,8-Tetrahydrofolate + N-Formimidoyl-L-glutamate  (cytosol)
   Genes: WP_024821150.1

7. Formate-tetrahydrofolate ligase (FTHFLi), EC 6.3.4.3
   ATP + Formate + 5,6,7,8-Tetrahydrofolate => 10-Formyltetrahydrofolate + ADP + Phosphate  (cytosol)
   Genes: WP_024821676.1

8. Glycine Cleavage System (GLYCL), EC 2.1.2.10
   Glycine + NAD+ + 5,6,7,8-Tetrahydrofolate => CO2 + 5,10-Methylenetetrahydrofolate + NADH + Ammonium  (cytosol)
   Genes: WP_024821625.1 and WP_024821638.1 and WP_024821639.1 and WP_024821640.1 and WP_024821641.1

9. 2-amino-4-hydroxy-6-hydroxymethyldihydropteridine diphosphokinase (HPPK)
   ATP + 2 Amino 4 hydroxy 6 hydroxymethyl 7 8 dihydropteridine => AMP + H+ + 2 Amino 4 hydroxy 6 hydroxymethyl 7 8 dihydropteridine diphosphate  (cytosol)
   Genes: WP_034326244.1

10. Dihydropteroate synthase (FOLD3), EC 2.5.1.15
   4-Aminobenzoate + 2 Amino 4 hydroxy 6 hydroxymethyl 7 8 dihydropteridine diphosphate => Dihydropteroate + Diphosphate  (cytosol)
   Genes: WP_024821816.1